Adenosylcobalamin biosynthesis in Desulfonema ishimotonii

Class: Cofactor biosynthesis. Proteins placed by automatic annotation (unreviewed entries).

Sub-pathway: cob(II)yrinate a,c-diamide from sirohydrochlorin (anaerobic route)
Step 6 of 10: cobalt-precorrin-5B (C(1))-methyltransferase (EC 2.1.1.195). Genes: cbiD (DENIS_5045, A0A401G4I8)
  Co-precorrin-5B + S-adenosyl-L-methionine = Co-precorrin-6A + S-adenosyl-L-homocysteine [RHEA:26285]
Step 10 of 10: cobyrinate a,c-diamide synthase (glutamine-hydrolyzing) (EC 6.3.5.11). Genes: cbiA (DENIS_2990, A0A401FYJ1), cbiA (DENIS_5048, A0A401G482)
  cob(II)yrinate + 2 L-glutamine + 2 ATP + 2 H2O = cob(II)yrinate a,c diamide + 2 L-glutamate + 2 ADP + 2 phosphate + 2 H(+) [RHEA:26289]

Sub-pathway: adenosylcobalamin from cob(II)yrinate a,c-diamide
Step 2 of 7: corrinoid adenosyltransferase (EC 2.5.1.17). Genes: DENIS_2566 (A0A401FXE0), DENIS_2691 (A0A401FXQ5)
  2 cob(II)alamin + reduced [electron-transfer flavoprotein] + 2 ATP = 2 adenosylcob(III)alamin + 2 triphosphate + oxidized [electron-transfer flavoprotein] + 3 H(+) [RHEA:28671]
  2 cob(II)yrinate a,c diamide + reduced [electron-transfer flavoprotein] + 2 ATP = 2 adenosylcob(III)yrinate a,c-diamide + 2 triphosphate + oxidized [electron-transfer flavoprotein] + 3 H(+) [RHEA:11528]
Step 5 of 7: adenosylcobinamide-phosphate guanylyltransferase (EC 2.7.7.62); adenosylcobinamide kinase (EC 2.7.1.156). Genes: DENIS_5014 (A0A401G470)
  adenosylcob(III)inamide phosphate + GTP + H(+) = adenosylcob(III)inamide-GDP + diphosphate [RHEA:22712]
  adenosylcob(III)inamide + GTP = adenosylcob(III)inamide phosphate + GDP + H(+) [RHEA:15765]
  adenosylcob(III)inamide + ATP = adenosylcob(III)inamide phosphate + ADP + H(+) [RHEA:15769]
Step 7 of 7: adenosylcobinamide-GDP ribazoletransferase (EC 2.7.8.26). Genes: cobS (DENIS_4564, A0A401G2X0)
  alpha-ribazole 5'-phosphate + adenosylcob(III)inamide-GDP = adenosylcob(III)alamin 5'-phosphate + GMP + H(+) [RHEA:23560]
  alpha-ribazole + adenosylcob(III)inamide-GDP = adenosylcob(III)alamin + GMP + H(+) [RHEA:16049]

Not placed at a step:
Other members. Genes: DENIS_1353 (A0A401FTW0), cobD (DENIS_5037, A0A401G469), DENIS_5047 (A0A401G481), DENIS_5011 (A0A401G486), DENIS_5046 (A0A401G496), cobQ (DENIS_5013, A0A401G4A1), DENIS_5044 (A0A401G4A5)
